A KEGG organism pathway
Organism: Actinoplanes sichuanensis (Prokaryotes > Bacteria > Actinomycetota > Actinoplanes)
Projected from a reference pathway through KEGG orthologs, so not all of it need apply to this organism.

[Reactions]
L-Tyrosine => L-Tyrosyl-tRNA(Tyr). ATP + L-Tyrosine + tRNA(Tyr) <=> AMP + Diphosphate + L-Tyrosyl-tRNA(Tyr) (R02918, EC 6.1.1.1). Catalysed by tyrosyl-tRNA synthetase: tyrS (Q0Z83_108930).
L-Alanine => L-Alanyl-tRNA. ATP + L-Alanine + tRNA(Ala) <=> AMP + Diphosphate + L-Alanyl-tRNA (R03038, EC 6.1.1.7). Catalysed by alanyl-tRNA synthetase: alaS (Q0Z83_107610).
L-Arginine => L-Arginyl-tRNA(Arg). ATP + L-Arginine + tRNA(Arg) <=> AMP + Diphosphate + L-Arginyl-tRNA(Arg) (R03646, EC 6.1.1.19). Catalysed by arginyl-tRNA synthetase: argS_3 (Q0Z83_097650), argS_1 (Q0Z83_053940), Q0Z83_054030, argS_2 (Q0Z83_074760).
L-Aspartate => L-Aspartyl-tRNA(Asn). ATP + L-Aspartate + tRNA(Asn) <=> AMP + Diphosphate + L-Aspartyl-tRNA(Asn) (R03647, EC 6.1.1.23). Catalysed by nondiscriminating aspartyl-tRNA synthetase: aspS_1 (Q0Z83_073590).
L-Asparaginyl-tRNA(Asn) => L-Aspartyl-tRNA(Asn). L-Asparaginyl-tRNA(Asn) + L-Glutamate + Orthophosphate + ADP <=> L-Aspartyl-tRNA(Asn) + L-Glutamine + ATP + H2O (R04212, EC 6.3.5.6). Catalysed by aspartyl-tRNA(Asn)/glutamyl-tRNA(Gln) amidotransferase subunit A: gatA (Q0Z83_098550), Q0Z83_026300, Q0Z83_035580; aspartyl-tRNA(Asn)/glutamyl-tRNA(Gln) amidotransferase subunit B: gatB (Q0Z83_098570); aspartyl-tRNA(Asn)/glutamyl-tRNA(Gln) amidotransferase subunit C: gatC (Q0Z83_098540).
L-Cysteine => L-Cysteinyl-tRNA(Cys). ATP + L-Cysteine + tRNA(Cys) <=> AMP + Diphosphate + L-Cysteinyl-tRNA(Cys) (R03650, EC 6.1.1.16). Catalysed by cysteinyl-tRNA synthetase: cysS (Q0Z83_092300).
Glutaminyl-tRNA => L-Glutamyl-tRNA(Gln). Glutaminyl-tRNA + L-Glutamate + Orthophosphate + ADP <=> L-Glutamyl-tRNA(Gln) + L-Glutamine + ATP + H2O (R03905, EC 6.3.5.7). Catalysed by aspartyl-tRNA(Asn)/glutamyl-tRNA(Gln) amidotransferase subunit A: gatA, Q0Z83_026300, Q0Z83_035580; aspartyl-tRNA(Asn)/glutamyl-tRNA(Gln) amidotransferase subunit B: gatB; aspartyl-tRNA(Asn)/glutamyl-tRNA(Gln) amidotransferase subunit C: gatC.
Glycine => Glycyl-tRNA(Gly). ATP + Glycine + tRNA(Gly) <=> AMP + Diphosphate + Glycyl-tRNA(Gly) (R03654, EC 6.1.1.14). Catalysed by glycyl-tRNA synthetase: Q0Z83_075570; glycyl-tRNA synthetase: Q0Z83_004460.
L-Histidine => L-Histidyl-tRNA(His). ATP + L-Histidine + tRNA(His) <=> AMP + Diphosphate + L-Histidyl-tRNA(His) (R03655, EC 6.1.1.21). Catalysed by histidyl-tRNA synthetase: hisS (Q0Z83_107200).
L-Isoleucine => L-Isoleucyl-tRNA(Ile). ATP + L-Isoleucine + tRNA(Ile) <=> AMP + Diphosphate + L-Isoleucyl-tRNA(Ile) (R03656, EC 6.1.1.5). Catalysed by isoleucyl-tRNA synthetase: ileS (Q0Z83_076360).
L-Leucine => L-Leucyl-tRNA. ATP + L-Leucine + tRNA(Leu) <=> AMP + Diphosphate + L-Leucyl-tRNA (R03657, EC 6.1.1.4). Catalysed by leucyl-tRNA synthetase: leuS (Q0Z83_072210).
L-Lysine => L-Lysyl-tRNA. ATP + L-Lysine + tRNA(Lys) <=> AMP + Diphosphate + L-Lysyl-tRNA (R03658, EC 6.1.1.6). Catalysed by lysyl-tRNA synthetase, class II: lysS (Q0Z83_091930), Q0Z83_022750, Q0Z83_039410, Q0Z83_053820, Q0Z83_066500.
L-Methionine => L-Methionyl-tRNA. ATP + L-Methionine + tRNA(Met) <=> AMP + Diphosphate + L-Methionyl-tRNA (R03659, EC 6.1.1.10). Catalysed by methionyl-tRNA synthetase: metG_1 (Q0Z83_094730), metG_2 (Q0Z83_095350).
L-Methionyl-tRNA + 10-Formyltetrahydrofolate <=> Tetrahydrofolate + N-Formylmethionyl-tRNA (R03940, EC 2.1.2.9). Catalysed by methionyl-tRNA formyltransferase: fmt (Q0Z83_107930).
L-Phenylalanine => L-Phenylalanyl-tRNA(Phe). ATP + L-Phenylalanine + tRNA(Phe) <=> AMP + Diphosphate + L-Phenylalanyl-tRNA(Phe) (R03660, EC 6.1.1.20). Catalysed by phenylalanyl-tRNA synthetase alpha chain: pheS (Q0Z83_108140); phenylalanyl-tRNA synthetase beta chain: pheT (Q0Z83_108150).
L-Proline => L-Prolyl-tRNA(Pro). ATP + L-Proline + tRNA(Pro) <=> AMP + Diphosphate + L-Prolyl-tRNA(Pro) (R03661, EC 6.1.1.15). Catalysed by prolyl-tRNA synthetase: Q0Z83_087970, proS (Q0Z83_099800).
L-Serine => L-Seryl-tRNA(Ser). ATP + L-Serine + tRNA(Ser) <=> AMP + Diphosphate + L-Seryl-tRNA(Ser) (R03662, EC 6.1.1.11). Catalysed by seryl-tRNA synthetase: serS (Q0Z83_088920).
L-Threonine => L-Threonyl-tRNA(Thr). ATP + L-Threonine + tRNA(Thr) <=> AMP + Diphosphate + L-Threonyl-tRNA(Thr) (R03663, EC 6.1.1.3). Catalysed by threonyl-tRNA synthetase: thrS_1 (Q0Z83_098970), thrS_2 (Q0Z83_106950).
L-Tryptophan => L-Tryptophanyl-tRNA(Trp). ATP + L-Tryptophan + tRNA(Trp) <=> AMP + Diphosphate + L-Tryptophanyl-tRNA(Trp) (R03664, EC 6.1.1.2). Catalysed by tryptophanyl-tRNA synthetase: trpS_2 (Q0Z83_094960), trpS_1 (Q0Z83_076220).
L-Valine => L-Valyl-tRNA(Val). ATP + L-Valine + tRNA(Val) <=> AMP + Diphosphate + L-Valyl-tRNA(Val) (R03665, EC 6.1.1.9). Catalysed by valyl-tRNA synthetase: valS (Q0Z83_095730), Q0Z83_076460.
L-Aspartate => L-Aspartyl-tRNA(Asp). tRNA(Asp) + L-Aspartate + ATP <=> L-Aspartyl-tRNA(Asp) + Diphosphate + AMP (R05577, EC 6.1.1.12, 6.1.1.23). Catalysed by aspartyl-tRNA synthetase: aspS_2 (Q0Z83_107480); nondiscriminating aspartyl-tRNA synthetase: aspS_1.
L-Glutamate => L-Glutamyl-tRNA(Glu). tRNA(Glu) + L-Glutamate + ATP <=> L-Glutamyl-tRNA(Glu) + Diphosphate + AMP (R05578, EC 6.1.1.17). Catalysed by glutamyl-tRNA synthetase: gltX (Q0Z83_074520).
L-Serine => L-Seryl-tRNA(Sec). ATP + L-Serine + tRNA(Sec) <=> AMP + Diphosphate + L-Seryl-tRNA(Sec) (R08218, EC 6.1.1.11). Catalysed by seryl-tRNA synthetase: serS.

This pathway is Aminoacyl-tRNA biosynthesis - Actinoplanes sichuanensis.
KEGG pathway asic00970
Class: Genetic Information Processing > Translation
